A KEGG organism pathway
Organism: Natronomonas pharaonis (Prokaryotes > Archaea > Methanobacteriota > Natronomonas)
Projected from a reference pathway through KEGG orthologs, so not all of it need apply to this organism.

Reactions:
3-Oxoadipyl-CoA => Succinyl-CoA + Acetyl-CoA. Succinyl-CoA + Acetyl-CoA <=> CoA + 3-Oxoadipyl-CoA (R00829, EC 2.3.1.16). Catalysed by acetyl-CoA acyltransferase: acaB6 (NP_2260A), acaB2 (NP_2612A), acaB5 (NP_4580A).
3-Oxopimeloyl-CoA => Glutaryl-CoA. 3-Oxopimeloyl-CoA + CoA <=> Glutaryl-CoA + Acetyl-CoA (R05586, EC 2.3.1.16). Catalysed by acetyl-CoA acyltransferase: acaB6, acaB2, acaB5.
Glutaryl-CoA => Crotonoyl-CoA. Glutaryl-CoA + Electron-transferring flavoprotein <=> Crotonoyl-CoA + Reduced electron-transferring flavoprotein + CO2 (R02488, EC 1.3.8.6). Catalysed by glutaryl-CoA dehydrogenase: acd1 (NP_2620A), acd8 (NP_6180A).
(S)-3-Hydroxybutanoyl-CoA => Acetoacetyl-CoA. (S)-3-Hydroxybutanoyl-CoA + NADP+ <=> Acetoacetyl-CoA + NADPH + H+ (R01976, EC 1.1.1.157). Catalysed by 3-hydroxybutyryl-CoA dehydrogenase: hbd4 (NP_1906A), hbd1 (NP_2630A).
Acetoacetyl-CoA => Acetyl-CoA. 2 Acetyl-CoA <=> CoA + Acetoacetyl-CoA (R00238, EC 2.3.1.16, 2.3.1.9). Catalysed by acetyl-CoA C-acetyltransferase: acaB8 (NP_2214A), acaB1 (NP_2606A), acaB3 (NP_3420A), acaB4 (NP_3438A), acaB7 (NP_3650A); acetyl-CoA acyltransferase: acaB6, acaB2, acaB5.

The pathway described above: Benzoate degradation - Natronomonas pharaonis
KEGG pathway nph00362
Class: Metabolism > Xenobiotics biodegradation and metabolism
